Chondroitin sulfate biosynthesis in Alaudala cheleensis

Class: Glycan metabolism. Proteins placed by automatic annotation (unreviewed entries).

Member: protein xylosyltransferase (EC 2.4.2.26). Genes: Xylt1 (ALACHE_R11422, A0A7L2BTK3), Xylt2 (ALACHE_R13883, A0A7L2C9H6)
  L-seryl-[protein] + UDP-alpha-D-xylose = 3-O-(beta-D-xylosyl)-L-seryl-[protein] + UDP + H(+) [RHEA:50192]
